Organism: Fructilactobacillus florum 8D. Proteins placed by automatic annotation (unreviewed entries).

Sub-pathway: 4-methyl-5-(2-phosphoethyl)-thiazole from 5-(2-hydroxyethyl)-4-methylthiazole
Step 1 of 1: hydroxyethylthiazole kinase (EC 2.7.1.50). Genes: thiM (B808_402, W9ELV2)
  5-(2-hydroxyethyl)-4-methylthiazole + ATP = 4-methyl-5-(2-phosphooxyethyl)-thiazole + ADP + H(+) [RHEA:24212]

Sub-pathway: thiamine phosphate from 4-amino-2-methyl-5-diphosphomethylpyrimidine and 4-methyl-5-(2-phosphoethyl)-thiazole
Step 1 of 1: thiamine phosphate synthase (EC 2.5.1.3). Genes: thiE (B808_401, W9EEV4)
  2-[(2R,5Z)-2-carboxy-4-methylthiazol-5(2H)-ylidene]ethyl phosphate + 4-amino-2-methyl-5-(diphosphooxymethyl)pyrimidine + 2 H(+) = thiamine phosphate + CO2 + diphosphate [RHEA:47844]
  4-methyl-5-(2-phosphooxyethyl)-thiazole + 4-amino-2-methyl-5-(diphosphooxymethyl)pyrimidine + H(+) = thiamine phosphate + diphosphate [RHEA:22328]
  2-(2-carboxy-4-methylthiazol-5-yl)ethyl phosphate + 4-amino-2-methyl-5-(diphosphooxymethyl)pyrimidine + 2 H(+) = thiamine phosphate + CO2 + diphosphate [RHEA:47848]

Not placed at a step:
Member: tRNA uracil 4-sulfurtransferase (EC 2.8.1.4). Genes: thiI (B808_1206, W9EFU5)
  [ThiI sulfur-carrier protein]-S-sulfanyl-L-cysteine + a uridine in tRNA + 2 reduced [2Fe-2S]-[ferredoxin] + ATP + H(+) = [ThiI sulfur-carrier protein]-L-cysteine + a 4-thiouridine in tRNA + 2 oxidized [2Fe-2S]-[ferredoxin] + AMP + diphosphate [RHEA:24176]
  [ThiS sulfur-carrier protein]-C-terminal Gly-Gly-AMP + S-sulfanyl-L-cysteinyl-[cysteine desulfurase] + AH2 = [ThiS sulfur-carrier protein]-C-terminal-Gly-aminoethanethioate + L-cysteinyl-[cysteine desulfurase] + A + AMP + 2 H(+) [RHEA:43340]
Member: aminopyrimidine aminohydrolase (EC 3.5.99.2). Genes: B808_399 (W9EHC0)
  4-amino-5-aminomethyl-2-methylpyrimidine + H2O = 4-amino-5-hydroxymethyl-2-methylpyrimidine + NH4(+) [RHEA:31799]
  thiamine + H2O = 5-(2-hydroxyethyl)-4-methylthiazole + 4-amino-5-hydroxymethyl-2-methylpyrimidine + H(+) [RHEA:17509]

Pathway: thiamine diphosphate biosynthesis (cofactor biosynthesis) in Fructilactobacillus florum 8D.
